L-proline biosynthesis in Otariodibacter oris

Class: Amino-acid biosynthesis. Proteins placed by automatic annotation (unreviewed entries).

Sub-pathway: L-glutamate 5-semialdehyde from L-glutamate
Step 1 of 2: glutamate 5-kinase (EC 2.7.2.11). Genes: proB (DES31_0361, A0A420XI83)
  L-glutamate + ATP = L-glutamyl 5-phosphate + ADP [RHEA:14877]
Step 2 of 2: glutamate-5-semialdehyde dehydrogenase (EC 1.2.1.41). Genes: proA (DES31_1708, A0A420XFH9)
  L-glutamate 5-semialdehyde + phosphate + NADP(+) = L-glutamyl 5-phosphate + NADPH + H(+) [RHEA:19541]

Sub-pathway: L-proline from L-glutamate 5-semialdehyde
Step 1 of 1: pyrroline-5-carboxylate reductase (EC 1.5.1.2). Genes: proC (DES31_0653, A0A420XIX8)
  L-proline + NAD(+) = (S)-1-pyrroline-5-carboxylate + NADH + 2 H(+) [RHEA:14105]
  L-proline + NADP(+) = (S)-1-pyrroline-5-carboxylate + NADPH + 2 H(+) [RHEA:14109]
